1,6-anhydro-N-acetylmuramate degradation in Sulfurovum indicum

Class: Amino-sugar metabolism. Proteins placed by automatic annotation (unreviewed entries).

Member: anhydro-N-acetylmuramic acid kinase (EC 2.7.1.170). Genes: anmK (IMZ28_05970, A0A7M1S0G4)
  1,6-anhydro-N-acetyl-beta-muramate + ATP + H2O = N-acetyl-D-muramate 6-phosphate + ADP + H(+) [RHEA:24952]
